UDP-alpha-D-glucuronate biosynthesis in Brucella microti CCM 4915

Class: Nucleotide-sugar biosynthesis. Proteins placed by automatic annotation (unreviewed entries).

Sub-pathway: UDP-alpha-D-glucuronate from UDP-alpha-D-glucose
Step 1 of 1: UDP-glucose 6-dehydrogenase (EC 1.1.1.22). Genes: ugd (BMI_II539, C7LI33)
  UDP-alpha-D-glucose + 2 NAD(+) + H2O = UDP-alpha-D-glucuronate + 2 NADH + 3 H(+) [RHEA:23596]
